# Cytokine-cytokine receptor interaction - Anser cygnoides (swan goose)
KEGG pathway acyg04060
Organism: Anser cygnoides (swan goose) (Eukaryotes > Animals > Birds > Anseriformes)
Derived from the reference map by orthology, which does not show that the pathway is active here.
Class: Environmental Information Processing > Signaling molecules and interaction

Interactions and regulation (reference wiring, genes placed by orthology)
Key: -> activation, -| inhibition, => induced expression, =| repressed expression, --- binding, -+- dissociation, ..> indirect effect, -/- lost interaction, ... state change.
IL6 -> the complex of IL6ST + IL6R
106044139 [IFNA]/136789020 [IFNA] -> the complex of IFNAR2 + IFNAR1
106041491 [CCL1] -> 106029696 [CCR8]/106038377 [CCR8]/125181299 [CCR8]; ACKR4
CCL19 -> ACKR4; CCR7
106048600 [CCL21] -> ACKR4; CCR7
106041041 [CCL4]/106041042 [CCL4] -> CCR2/106038357 [CCR5]
106041915 [CXCL5_6] -> 106045913 [CXCR2]
106041918 [IL8]/106041919 [IL8]/106041921 [IL8] -> 106045913 [CXCR2]
125184558 [IL2] -> the complex of IL2RG + IL2RB + IL2RA; the complex of IL2RG + IL2RB
IL4 -> the complex of IL4R + IL2RG
IL7 -> the complex of IL7R + IL2RG
136788532 [IL11] -> the complex of IL11RA + IL6ST
IL12A/IL12B/106043190 [IL12B] -> the complex of IL12RB2 + IL12RB1
IL23A -> the complex of IL12RB1 + IL23R
106045178 [IFNB] group (106045178 [IFNB], 125180135 [IFNB], 125180136 [IFNB], 136788419 [IFNB], 136788956 [IFNB], 136788957 [IFNB], 136788998 [IFNB], 136788999 [IFNB], 136789086 [IFNB], 136789088 [IFNB]) -> the complex of IFNAR2 + IFNAR1
IFNG -> the complex of IFNGR2 + IFNGR1
FASLG -> FAS
TGFB1 is linked to the complex of TGFBR1 + TGFBR2/106029911 [TGFBR2] (relation type not given)
TGFB2 is linked to the complex of TGFBR1 + TGFBR2/106029911 [TGFBR2] (relation type not given)
TGFB3 is linked to the complex of TGFBR1 + TGFBR2/106029911 [TGFBR2] and the complex of ACVRL1 + TGFBR2/106029911 [TGFBR2] (relation type not given)
GDF15 is linked to TGFBR2/106029911 [TGFBR2] (relation type not given)
BMP2/106045698 [BMP2] -> the complex of BMPR1A + ACVR2A; the complex of BMPR1A + ACVR2B; the complex of BMPR1A + BMPR2; the complex of ACVR2A + BMPR1B; the complex of BMPR1B + ACVR2B; the complex of BMPR2 + BMPR1B
BMP4 -> the complex of BMPR1A + ACVR2A; the complex of BMPR1A + ACVR2B; the complex of BMPR1A + BMPR2; the complex of ACVR2A + BMPR1B; the complex of BMPR1B + ACVR2B; the complex of BMPR2 + BMPR1B
GDF5 -> the complex of BMPR1A + ACVR2A; the complex of BMPR1A + ACVR2B; the complex of BMPR1A + BMPR2; the complex of ACVR2A + BMPR1B; the complex of BMPR1B + ACVR2B; the complex of BMPR2 + BMPR1B
GDF6 -> the complex of BMPR1A + ACVR2A; the complex of BMPR1A + ACVR2B; the complex of BMPR1A + BMPR2; the complex of ACVR2A + BMPR1B; the complex of BMPR1B + ACVR2B; the complex of BMPR2 + BMPR1B
106033294 [CCL17] -> CCR4
106041040 [CCL5] -> CCR4; CCR2/106038357 [CCR5]
IL15 -> the complex of IL15RA + IL2RG + IL2RB
IL21 -> the complex of IL21R + IL2RG
EBI3 -> IL6ST
106049715 [IL1B] -> the complex of IL1RAP + 106041672 [IL1R1]; IL1R2
TNFSF15 -> TNFRSF25
TNFSF10 -> 106042579 [TNFRSF10A_B]/106049708 [TNFRSF10A_B]
GDF2 is linked to the complex of ACVRL1 + ACVR2A and the complex of ACVRL1 + BMPR2 (relation type not given)
BMP10 is linked to the complex of ACVRL1 + ACVR2A and the complex of ACVRL1 + BMPR2 (relation type not given)
INHA is linked to ACVR2A and ACVR2B (relation type not given)
BMP3 is linked to ACVR2B (relation type not given)
GDF7 -> the complex of BMPR1A + ACVR2A; the complex of BMPR1A + ACVR2B; the complex of BMPR1A + BMPR2; the complex of ACVR2A + BMPR1B; the complex of BMPR1B + ACVR2B; the complex of BMPR2 + BMPR1B
BMP15 -> the complex of BMPR2 + BMPR1B
106049327 [CXCL13]/106049328 [CXCL13]/125180319 [CXCL13] -> CXCR5
CXCL12 -> CXCR4; ACKR3
CLCF1 -> the complex of CNTFR + LIFR + IL6ST
CNTF -> the complex of CNTFR + LIFR + IL6ST
LIF -> the complex of LIFR + IL6ST
IL18 -> the complex of IL18RAP + IL18RAP/IL18R1
EDA -> 125184516 [EDAR]/136786326 [EDAR]/136789699 [EDAR]
EDA -> EDA2R
NGF -> NGFR/125180955 [NGFR]
GDF10 is linked to the complex of ACVR1B + ACVR2A (relation type not given)
GDF11 is linked to the complex of TGFBR1 + ACVR2A, the complex of TGFBR1 + ACVR2B, the complex of ACVR1B + ACVR2A and the complex of ACVR1B + ACVR2B (relation type not given)
IL4 -> IL4R; the complex of IL13RA1 + IL4R; the complex of IL4R + IL13RA2
IL17A -> the complex of IL17RA + IL17RC
TNFSF11 -> TNFRSF11B; TNFRSF11A
TNFSF8 -> TNFRSF8
INHBA is linked to the complex of ACVR1B + ACVR2A and the complex of ACVR1B + ACVR2B (relation type not given)
INHBB is linked to the complex of ACVR1B + ACVR2A, the complex of ACVR1B + ACVR2B, the complex of ACVR1C + ACVR2A and the complex of ACVR1C + ACVR2B (relation type not given)
GDF1 is linked to the complex of ACVR1B + ACVR2A, the complex of ACVR1B + ACVR2B, the complex of ACVR1C + ACVR2A and the complex of ACVR1C + ACVR2B (relation type not given)
NODAL is linked to the complex of ACVR1B + ACVR2A, the complex of ACVR1B + ACVR2B, the complex of ACVR1C + ACVR2A and the complex of ACVR1C + ACVR2B (relation type not given)
MSTN -> the complex of TGFBR1 + ACVR2B; the complex of ACVR1B + ACVR2B
BMP5 -> the complex of ACVR2A + ACVR1; the complex of ACVR1 + ACVR2B; the complex of BMPR2 + ACVR1; the complex of BMPR1A + ACVR2A; the complex of BMPR1A + ACVR2B; the complex of BMPR1A + BMPR2; the complex of BMPR1B + ACVR2A; the complex of BMPR1B + ACVR2B; the complex of BMPR2 + BMPR1B
BMP6 -> the complex of ACVR2A + ACVR1; the complex of ACVR1 + ACVR2B; the complex of BMPR2 + ACVR1; the complex of BMPR1A + ACVR2A; the complex of BMPR1A + ACVR2B; the complex of BMPR1A + BMPR2; the complex of BMPR1B + ACVR2A; the complex of BMPR1B + ACVR2B; the complex of BMPR2 + BMPR1B
BMP7 -> the complex of ACVR2A + ACVR1; the complex of ACVR1 + ACVR2B; the complex of BMPR2 + ACVR1; the complex of BMPR1A + ACVR2A; the complex of BMPR1A + ACVR2B; the complex of BMPR1A + BMPR2; the complex of BMPR1B + ACVR2A; the complex of BMPR1B + ACVR2B; the complex of BMPR2 + BMPR1B
106037882 [BMP8] -> the complex of ACVR2A + ACVR1; the complex of ACVR1 + ACVR2B; the complex of BMPR2 + ACVR1; the complex of BMPR1A + ACVR2A; the complex of BMPR1A + ACVR2B; the complex of BMPR1A + BMPR2; the complex of BMPR1B + ACVR2A; the complex of BMPR1B + ACVR2B; the complex of BMPR2 + BMPR1B
106038263 [XCL] -> XCR1
IL10 -> the complex of IL10RB + IL10RA
106038123 [IL17F] -> the complex of IL17RA + IL17RC
IL17B -> IL17RB
IL17C -> IL17RE
CD40LG -> CD40
TNFSF4 -> TNFRSF4
106041570 [TNFSF18] -> TNFRSF18
GDF9 is linked to the complex of ACVR1B + BMPR2 (relation type not given)
CCL20 -> CCR6
CX3CL1 -> CX3CR1
GH1 -> GHR
PRL/106045491 [PRL] -> PRLR
THPO -> MPL
IL20 -> the complex of IL20RA + IL20RB; the complex of IL22RA1 + IL20RB
IL22 -> the complex of IL10RB + IL22RA1
IL26 -> the complex of IL20RA + IL10RB
IL16 -> CD4
TNFSF13B -> TNFRSF17; TNFRSF13B; TNFRSF13C
AMH is linked to the complex of ACVR1 + AMHR2 and the complex of BMPR1A + AMHR2 (relation type not given)
CSF3 -> CSF3R
106034587 [IFNL2_3] -> the complex of IL10RB + IFNLR1
IL34 -> CSF1R
CSF1 -> CSF1R

Genes
NGF (106041304): beta-nerve growth factor isoform X2 [K02582]
NGFR (106048777): tumor necrosis factor receptor superfamily member 16 [K02583]
125180955: tumor necrosis factor receptor superfamily member 16-like [K02583]
TNFRSF1A (106045750): tumor necrosis factor receptor superfamily member 1A isoform X2 [K03158]
CD40 (106047117): tumor necrosis factor receptor superfamily member 5 [K03160]
CD40LG (106037482): CD40 ligand [K03161]
CCR4 (106041815): C-C chemokine receptor type 4 [K04179]
CCR2 (106038356): C-C chemokine receptor type 2 [K04180]
106038357: C-C chemokine receptor type 5-like [K04180]
CCR6 (106039551): C-C chemokine receptor type 6 [K04181]
CCR7 (106049574): C-C chemokine receptor type 7 [K04182]
106029696: LOW QUALITY PROTEIN: C-C chemokine receptor type 4-like [K04183]
106038377: C-C chemokine receptor type 8-like [K04183]
125181299: LOW QUALITY PROTEIN: C-C chemokine receptor type 8-like [K04183]
CCR9 (106038306): C-C chemokine receptor type 9 [K04184]
CCR10 (125180631): C-C chemokine receptor type 10 [K04185]
ACKR4 (106046656): atypical chemokine receptor 4 [K04186]
CXCR4 (106039298): C-X-C chemokine receptor type 4 [K04189]
CXCR5 (106039754): C-X-C chemokine receptor type 5 [K04190]
CXCR6 (106038345): C-X-C chemokine receptor type 6 [K04191]
CX3CR1 (106041816): CX3C chemokine receptor 1 [K04192]
XCR1 (106038302): XC chemokine receptor 1 [K04193]
ACKR3 (106034577): C-X-C chemokine receptor type 7 (atypical chemokine receptor 3) [K04304]
106041672: interleukin-1 receptor type 1-like [K04386]
IL1R2 (106041632): interleukin-1 receptor type 2 isoform X2 [K04387]
106029911: LOW QUALITY PROTEIN: TGF-beta receptor type-2-like [K04388; EC 2.7.11.30]
TGFBR2 (106043323): TGF-beta receptor type-2 isoform X3 [K04388; EC 2.7.11.30]
FASLG (106041569): tumor necrosis factor ligand superfamily member 6 [K04389]
FAS (106030038): tumor necrosis factor receptor superfamily member 6 [K04390]
106049715: interleukin 1 beta [K04519]
BMP4 (136791007): bone morphogenetic protein 4 [K04662]
BMP5 (106030421): bone morphogenetic protein 5 isoform X2 [K04663]
GDF5 (106045420): growth/differentiation factor 5 [K04664]
AMH (106045704): muellerian-inhibiting factor isoform X1 [K04665]
NODAL (106044377): nodal homolog [K04666]
INHBA (106042896): inhibin beta A chain [K04667]
ACVR2A (106041002): activin receptor type-2A isoform X1 [K04670; EC 2.7.11.30]
BMPR2 (106030098): bone morphogenetic protein receptor type-2 [K04671; EC 2.7.11.30]
AMHR2 (125181544): LOW QUALITY PROTEIN: anti-Muellerian hormone type-2 receptor [K04672; EC 2.7.11.30]
BMPR1A (106031960): bone morphogenetic protein receptor type-1A [K04673; EC 2.7.11.30]
TGFBR1 (106038346): TGF-beta receptor type-1 isoform X2 [K04674; EC 2.7.11.30]
ACVR1 (106043900): activin receptor type-1 isoform X1 [K04675; EC 2.7.11.30]
IFNG (106047018): interferon gamma isoform X2 [K04687]
TNFSF10 (106031999): tumor necrosis factor ligand superfamily member 10 isoform X1 [K04721]
106042579: tumor necrosis factor receptor superfamily member 10A-like [K04722]
106049708: tumor necrosis factor receptor superfamily member 10A isoform X1 [K04722]
IL1RAP (106047606): interleukin 1 receptor accessory protein [K04723]
106035783: cytokine receptor common subunit beta-like [K04738]
106035885: cytokine receptor common subunit beta-like [K04738]
106045913: C-X-C chemokine receptor type 2-like [K05050]
IL6R (125180194): interleukin-6 receptor subunit alpha [K05055]
IL11RA (106048603): interleukin 11 receptor alpha [K05056]
106036327: oncostatin M receptor [K05057]
LIFR (106036329): leukemia inhibitory factor receptor [K05058]
CNTFR (106048601): ciliary neurotrophic factor receptor [K05059]
IL6ST (106035611): interleukin-6 receptor subunit beta [K05060]
CSF3R (106038086): granulocyte colony-stimulating factor receptor [K05061]
LEPR (106043619): leptin receptor isoform X1 [K05062]
IL12RB1 (106044936): LOW QUALITY PROTEIN: interleukin-12 receptor subunit beta-1 [K05063]
IL12RB2 (106043599): interleukin 12 receptor beta-2 [K05064]
IL23R (106043578): interleukin 23 receptor [K05065]
106035717: uncharacterized protein LOC106035717 isoform X1 [K05066]
IL5RA (106036757): interleukin-5 receptor subunit alpha isoform X2 [K05067]
IL2RA (106038749): interleukin-2 receptor subunit alpha isoform X1 [K05068]
IL2RB (106035899): interleukin-2 receptor subunit beta [K05069]
IL2RG (106037383): cytokine receptor common subunit gamma isoform X1 [K05070]
IL4R (106046042): interleukin-4 receptor subunit alpha isoform X1 [K05071]
IL7R (106036382): interleukin-7 receptor subunit alpha [K05072]
106046046: interleukin-9 receptor-like [K05073]
IL15RA (106038761): interleukin 15 receptor alpha [K05074]
IL21R (106046044): interleukin-21 receptor isoform X1 [K05075]
IL13RA1 (106037467): interleukin-13 receptor subunit alpha-1 isoform X1 [K05076]
IL13RA2 (106037443): interleukin-13 receptor subunit alpha-2 isoform X1 [K05077]
CRLF2 (106035694): thymic stromal-derived lymphopoietin receptor [K05078]
GHR (106036341): growth hormone receptor [K05080]
PRLR (106036342): prolactin receptor [K05081]
MPL (106033991): thrombopoietin receptor isoform X1 [K05082]
CSF1R (106032822): macrophage colony-stimulating factor 1 receptor [K05090; EC 2.7.10.1]
IFNAR1 (106043409): interferon receptor 1 [K05130]
IFNAR2 (106043436): interferon receptor 2 [K05131]
IFNGR1 (106032518): interferon gamma receptor 1 [K05132]
IFNGR2 (106043434): interferon gamma receptor 2 [K05133]
IL10RA (106039834): interleukin-10 receptor subunit alpha isoform X1 [K05134]
IL10RB (106043437): interleukin-10 receptor subunit beta [K05135]
IL20RA (106032517): interleukin 20 receptor alpha [K05136]
IL20RB (106033427): interleukin 20 receptor beta [K05137]
IL22RA1 (106037933): interleukin 22 receptor alpha 1 [K05138]
IFNLR1 (106037866): interferon lambda receptor 1 [K05140]
TNFRSF1B (106040213): tumor necrosis factor receptor superfamily member 1B [K05141]
TNFRSF4 (106044306): tumor necrosis factor receptor superfamily member 4 isoform X1 [K05142]
TNFRSF8 (106040210): tumor necrosis factor receptor superfamily member 8 isoform X1 [K05145]
TNFRSF9 (106047226): tumor necrosis factor receptor superfamily member 9 [K05146]
TNFRSF11A (125184294): tumor necrosis factor receptor superfamily member 11A [K05147]
TNFRSF11B (106038513): tumor necrosis factor receptor superfamily member 11B [K05148]
TNFRSF13B (106032180): tumor necrosis factor receptor superfamily member 13B isoform X1 [K05150]
TNFRSF13C (106046292): tumor necrosis factor receptor superfamily member 13C isoform X1 [K05151]
TNFRSF17 (106033432): tumor necrosis factor receptor superfamily member 17 [K05153]
TNFRSF18 (106044325): tumor necrosis factor receptor superfamily member 18 [K05154]
TNFRSF19 (106040398): tumor necrosis factor receptor superfamily member 19 [K05155]
RELT (125180052): tumor necrosis factor receptor superfamily member 19-like [K05156]
TNFRSF21 (106038187): tumor necrosis factor receptor superfamily member 21 isoform X1 [K05157]
TNFRSF25 (106047222): tumor necrosis factor receptor superfamily member 25 [K05160]
125184516: tumor necrosis factor receptor superfamily member EDAR isoform X1 [K05162]
136786326: tumor necrosis factor receptor superfamily member EDAR-like isoform X1 [K05162]
136789699: tumor necrosis factor receptor superfamily member EDAR-like isoform X1 [K05162]
EDA2R (106045564): tumor necrosis factor receptor superfamily member 27 [K05163]
IL17RA (106030931): interleukin-17 receptor A isoform X2 [K05164]
IL17RB (106040512): interleukin 17 receptor B [K05165]
IL17RC (106044089): interleukin 17 receptor C [K05166]
IL17RE (125183475): interleukin 17 receptor E [K05168]
IL33R (106041675): interleukin 1 receptor-like 1 [K05171]
106041678: interleukin 1 receptor-like 2 [K05172]
IL18RAP (106041671): interleukin-18 receptor accessory protein isoform X1 [K05173, K05174]
IL18R1 (136787309): interleukin 18 receptor 1 [K05173]
IL6 (106030150): interleukin-6 [K05405]
IL12A (106043510): interleukin-12 subunit alpha [K05406]
106044139: interferon alpha-2-like [K05414]
136789020: interferon omega-1-like [K05414]
106045178: interferon [K05415]
125180135: interferon [K05415]
125180136: interferon [K05415]
136788419: interferon-like [K05415]
136788956: interferon [K05415]
136788957: interferon [K05415]
136788998: interferon [K05415]
136788999: interferon [K05415]
136789086: interferon [K05415]
136789088: interferon [K05415]
136788532: LOW QUALITY PROTEIN: interleukin-11-like [K05417]
LIF (106049044): leukemia inhibitory factor isoform X1 [K05419]
CNTF (125180353): ciliary neurotrophic factor [K05420]
CLCF1 (106029608): cardiotrophin-like cytokine factor 1 isoform X1 [K05421]
CSF3 (125181223): granulocyte colony-stimulating factor isoform X1 [K05423]
IL12B (106034345): interleukin-12 subunit beta isoform X1 [K05425]
106043190: interleukin-12 subunit beta-like [K05425]
IL23A (125181337): interleukin 23 subunit alpha [K05426]
125184558: uncharacterized protein LOC125184558 [K05429]
IL4 (106032665): interleukin-4 [K05430]
IL7 (106030637): interleukin-7-like [K05431]
IL15 (106046679): interleukin-15 isoform X1 [K05433]
IL21 (106042431): interleukin-21 [K05434]
GH1 (125180016): somatotropin [K05438]
PRL (106038354): prolactin [K05439]
106045491: prolactin-like [K05439]
IL10 (106041265): interleukin-10 isoform X1 [K05443]
IL22 (106045673): interleukin-22 [K05445]
IL26 (106045702): interleukin-26 [K05446]
CSF1 (106048436): macrophage colony-stimulating factor 1 [K05453]
TNFSF4 (106041572): tumor necrosis factor ligand superfamily member 4 [K05469]
TNFSF8 (106037095): tumor necrosis factor ligand superfamily member 8 [K05471]
TNFSF11 (106035087): tumor necrosis factor ligand superfamily member 11 [K05473]
TNFSF13B (106044892): tumor necrosis factor ligand superfamily member 13B [K05476]
TNFSF15 (106037094): tumor necrosis factor ligand superfamily member 15 [K05478]
106041570: uncharacterized protein LOC106041570 [K05479]
EDA (106042998): ectodysplasin-A [K05480]
IL18 (106039774): interleukin-18 [K05482]
IL17A (106038095): interleukin-17A isoform X2 [K05489]
IL17B (106034311): interleukin-17B [K05490]
IL17C (106046491): interleukin-17C [K05491]
IL17D (106040400): interleukin-17D [K05492]
106038123: interleukin-17F-like [K05494]
GDF1 (106047959): embryonic growth/differentiation factor 1 [K05495]
BMP3 (106041936): bone morphogenetic protein 3 [K05496]
MSTN (106034493): growth/differentiation factor 8 [K05497]
BMP15 (106049531): bone morphogenetic protein 15 [K05498]
INHA (106029818): inhibin alpha chain [K05500]
GDF2 (106047433): growth/differentiation factor 2 [K05503]
GDF15 (106029444): growth/differentiation factor 15 [K05504]
106041915: uncharacterized protein LOC106041915 [K05506]
106038263: lymphotactin-like [K05507]
CX3CL1 (106033292): fractalkine [K05508]
CCL19 (106048595): C-C motif chemokine 19 [K05512]
106041491: C-C motif chemokine 1 [K05514]
CD4 (106047858): T-cell surface glycoprotein CD4 isoform X1 [K06454]
THPO (106032161): uncharacterized protein LOC106032161 isoform X1 [K06854]
106041918: interleukin-8 [K10030]
106041919: interleukin-8-like [K10030]
106041921: uncharacterized protein LOC106041921 isoform X1 [K10030]
CXCL12 (106045387): stromal cell-derived factor 1 isoform X1 [K10031]
106049327: growth-regulated alpha protein-like [K10032]
106049328: alveolar macrophage chemotactic factor-like [K10032]
125180319: C-X-C motif chemokine 2-like [K10032]
CXCL14 (106032649): C-X-C motif chemokine 14 [K10033]
106041040: C-C motif chemokine 5-like [K12499]
106041041: C-C motif chemokine 4 homolog [K12964]
106041042: C-C motif chemokine 4-like [K12964]
TGFB1 (136787415): LOW QUALITY PROTEIN: transforming growth factor beta-1 proprotein [K13375]
TGFB2 (106031565): transforming growth factor beta-2 proprotein [K13376]
TGFB3 (106038869): transforming growth factor beta-3 proprotein [K13377]
ACVR1B (106047733): activin receptor type-1B isoform X2 [K13567; EC 2.7.11.30]
ACVR1C (106043916): activin receptor type-1C isoform X1 [K13568; EC 2.7.11.30]
BMPR1B (106041244): bone morphogenetic protein receptor type-1B isoform X1 [K13578; EC 2.7.11.30]
ACVRL1 (125180802): serine/threonine-protein kinase receptor R3 [K13594; EC 2.7.11.30]
ACVR2B (106036804): activin receptor type-2B isoform X1 [K13596; EC 2.7.11.30]
CCL20 (106036163): C-C motif chemokine 20 [K14625]
106048600: C-C motif chemokine 26-like [K16062]
BMP6 (106034899): bone morphogenetic protein 6 [K16620]
BMP7 (106041950): bone morphogenetic protein 7 [K16621]
106037882: bone morphogenetic protein 8A-like [K16622]
GDF6 (125183338): growth differentiation factor 6 [K20012]
GDF7 (106044664): growth/differentiation factor 6-A [K20013]
106033294: C-C motif chemokine 3-like [K21083]
BMP2 (106036603): bone morphogenetic protein 2 [K21283]
106045698: bone morphogenetic protein 2-like [K21283]
IL16 (106043344): pro-interleukin-16 isoform X1 [K22628]
IL31RA (106035666): interleukin 31 receptor subunit alpha [K22630]
IL34 (125184615): interleukin-34 isoform X1 [K22633]
IL20 (106041298): interleukin-20-like isoform X2 [K22667]
106034587: interferon lambda-3-like [K22669]
BMP10 (106047637): bone morphogenetic protein 10 [K22670]
GDF9 (106032750): growth/differentiation factor 9 [K22673]
GDF10 (106030246): growth/differentiation factor 10 [K22674]
GDF11 (106029383): growth/differentiation factor 11 [K22679]
INHBB (106029802): inhibin beta B chain [K22687]
106049823: inhibin beta C chain-like [K22688, K22689]
106049825: inhibin beta C chain-like [K22688]
EBI3 (125184502): interleukin-27 subunit beta [K24476]
RELL2 (106034428): RELT-like protein [K26541]
RELL1 (106039077): RELT-like protein [K26541]
